Organism: Sus scrofa
Source: Rat Genome Database Pathway Ontology annotations
Evidence codes: ISO sequence orthology

Genes annotated directly: ISO from SMPDB (10):
- HRH2 (histamine receptor H2)
- CA1 (carbonic anhydrase 1)
- SST (somatostatin)
- SLC26A3 (solute carrier family 26 member 3)
- GAST (gastrin)
- CHRM3 (cholinergic receptor muscarinic 3)
- CCKBR (cholecystokinin B receptor)
- ATP4B (ATPase H+/K+ transporting subunit beta)
- ATP4A (ATPase H+/K+ transporting subunit alpha)
- CLIC2 (chloride intracellular channel 2)

Pathway: roxatidine acetate pharmacodynamics pathway
The pathway of roxatidine-target interaction and of the biochemical or physiological responses to drug. The drug is a specific antagonist H2 receptor and it is used for the treatment of various acid disorders. Genetic variations can cause differences in the response of the organism to the drug.
Identifier: PW:0001836
Parent terms: is a roxatidine acetate drug pathway
